Protoporphyrin-IX biosynthesis in Blautia obeum

Class: Porphyrin-containing compound metabolism. Proteins placed by automatic annotation (unreviewed entries).

Sub-pathway: 5-aminolevulinate from L-glutamyl-tRNA(Glu)
Step 1 of 2: glutamyl-tRNA reductase (EC 1.2.1.70). Genes: hemA (ROSSTS7063_01198, A0A564T291)
  (S)-4-amino-5-oxopentanoate + tRNA(Glu) + NADP(+) = L-glutamyl-tRNA(Glu) + NADPH + H(+) [RHEA:12344]
Step 2 of 2: glutamate-1-semialdehyde 2,1-aminomutase (EC 5.4.3.8). Genes: hemL (ROSSTS7063_01203, A0A395XDK8)
  (S)-4-amino-5-oxopentanoate = 5-aminolevulinate [RHEA:14265]

Sub-pathway: coproporphyrinogen-III from 5-aminolevulinate
Step 1 of 4: porphobilinogen synthase (EC 4.2.1.24). Genes: hemB (ROSSTS7063_01202, A0A174K9I4)
  2 5-aminolevulinate = porphobilinogen + 2 H2O + H(+) [RHEA:24064]
